Gluconeogenesis in Zobellia galactanivorans

Class: Carbohydrate biosynthesis. Proteins placed by automatic annotation (unreviewed entries).

Member: fructose-bisphosphatase (EC 3.1.3.11). Genes: fbpA (zobellia_2116, G0L5G9)
  beta-D-fructose 1,6-bisphosphate + H2O = beta-D-fructose 6-phosphate + phosphate [RHEA:11064]
Member: pyruvate, water dikinase (EC 2.7.9.2). Genes: ppsA (zobellia_3869, G0L2A3)
  pyruvate + ATP + H2O = phosphoenolpyruvate + AMP + phosphate + 2 H(+) [RHEA:11364]
Member: glucose-6-phosphate isomerase (EC 5.3.1.9). Genes: pgiA (zobellia_1438, G0LAQ6)
  alpha-D-glucose 6-phosphate = beta-D-fructose 6-phosphate [RHEA:11816]
Member: triose-phosphate isomerase (EC 5.3.1.1). Genes: tpiA (zobellia_2780, G0L6H4)
  D-glyceraldehyde 3-phosphate = dihydroxyacetone phosphate [RHEA:18585]
Member: phosphoenolpyruvate carboxykinase (ATP) (EC 4.1.1.49). Genes: pckA (zobellia_1976, G0L593), pckA (zobellia_1311, G0LAJ6)
  oxaloacetate + ATP = phosphoenolpyruvate + ADP + CO2 [RHEA:18617]
Member: pyruvate carboxylase (EC 6.4.1.1). Genes: pycA (zobellia_678, G0L1J2)
  hydrogencarbonate + pyruvate + ATP = oxaloacetate + ADP + phosphate + H(+) [RHEA:20844]
